Organism: Aquilegia oxysepala
Source: MapMan bin assignment (PLAZA 5.0)

Subgroup 1 (4):
Aqoxy1G00956, Aqoxy2G01459, Aqoxy1G01154, Aqoxy2G01458

Subgroup 2 (4):
Aqoxy3G02167, Aqoxy2G02844, Aqoxy3G02389, Aqoxy5G00958

MapMan bin: Cell wall organisation > hemicellulose > heteromannan > biosynthesis > mannan synthase activities
Identifier: 21.2.3.1.1
Parent bin: Cell wall organisation > hemicellulose > heteromannan > biosynthesis
Child terms with annotated genes: Cell wall organisation > hemicellulose > heteromannan > biosynthesis > mannan synthase activities > mannan synthase (CSLA) (4); Cell wall organisation > hemicellulose > heteromannan > biosynthesis > mannan synthase activities > mannan synthase (CSLD) (4)
